Organism: Halorhabdus tiamatea SARL4B. Proteins placed by automatic annotation (unreviewed entries).

Sub-pathway: L-glutamate 5-semialdehyde from L-glutamate
Step 1 of 2: glutamate 5-kinase (EC 2.7.2.11). Genes: proB (HTIA_1249, F7PIP6)
  L-glutamate + ATP = L-glutamyl 5-phosphate + ADP [RHEA:14877]
Step 2 of 2: glutamate-5-semialdehyde dehydrogenase (EC 1.2.1.41). Genes: proA (HTIA_1248, F7PIP7)
  L-glutamate 5-semialdehyde + phosphate + NADP(+) = L-glutamyl 5-phosphate + NADPH + H(+) [RHEA:19541]

Sub-pathway: L-proline from L-glutamate 5-semialdehyde
Step 1 of 1: pyrroline-5-carboxylate reductase (EC 1.5.1.2). Genes: proC (HTIA_1251, F7PIP4)
  L-proline + NAD(+) = (S)-1-pyrroline-5-carboxylate + NADH + 2 H(+) [RHEA:14105]
  L-proline + NADP(+) = (S)-1-pyrroline-5-carboxylate + NADPH + 2 H(+) [RHEA:14109]

Pathway: L-proline biosynthesis (amino-acid biosynthesis) in Halorhabdus tiamatea SARL4B.
